Pantothenate/CoA biosynthesis in Staphylococcus aureus sub aureus N315

Genome GCF_000009645.1 (Bacilli); 8 of 13 orthologous groups present.

- PanB, Ketopantoate hydroxymethyltransferase (COG0413; EC 2.1.2.11): SA_RS13690 (WP_000860047.1, 272 aa)
- PanE, Ketopantoate reductase (COG1893; EC 1.1.1.169): SA_RS12820 (WP_000684060.1, 311 aa), SA_RS13695 (WP_000953572.1, 286 aa)
- PanD, Aspartate 1-decarboxylase (COG0853; EC 4.1.1.11): SA_RS13680 (WP_000621532.1, 127 aa)
- PanC, Pantothenate synthetase (pantoate--beta-alanine ligase, AMP-forming) (COG0414; EC 6.3.2.1): SA_RS13685 (WP_000163737.1, 283 aa)
- PanK, Pantothenate kinase (COG5146; EC 2.7.1.33): SA_RS11100 (WP_000862728.1, 267 aa)
- CoaBC, Phosphopantothenoylcysteine synthetase (COG0452; EC 4.1.1.36;EC 6.3.2.5): SA_RS05985 (WP_000722165.1, 399 aa)
- CoaD, Phosphopantetheine adenylyltransferase (COG0669; EC 2.7.7.3): SA_RS05510 (WP_000401377.1, 160 aa)
- CoaE, Dephospho-CoA kinase (COG0237; EC 2.7.1.24): SA_RS08510 (WP_001127167.1, 207 aa)
Not found in this genome: GadA (COG0076), aPPS (COG1701), CoaA (COG1072), PoK (COG1829), CAB4 (COG1019)
